One subsystem of EMBL GEMs Desulfatitalea tepidiphila S28bF, a genome-scale metabolic model of Desulfatitalea tepidiphila S28bF: 32 reactions and 23 genes.
The model file names no subsystems; reactions are grouped by the subsystem or pathway that their identifiers have in BiGG, VMH, KEGG or MetaCyc, so a group may be only a fragment of its pathway.

- Calcium [cytosol] + Sodium [periplasm] <-> Sodium [cytosol] + Calcium [periplasm]. Calcium / sodium antiporter (1:1), encoded by WP_054030076.1 or WP_054032315.1.
- H+ [cytosol] + 2 Chloride [periplasm] -> 2 Chloride [cytosol] + H+ [periplasm]. Chloride transport out via proton antiport (2:1) (periplasm), encoded by WP_083453597.1.
- ATP [cytosol] + Cu2+ [cytosol] + H2O [cytosol] -> ADP [cytosol] + H+ [cytosol] + Phosphate [cytosol] + Cu2+ [periplasm]. Copper (Cu+2) ABC transporter (periplasm) (EC 3.6.3.4), encoded by WP_054033488.1.
- Reduced FMN + Isethionic acid + O2 -> FMN + Glycolaldehyde + H+ + H2O + Sulfite in the cytosol. FMNH2-dependent monooxygenase (EC 1.14.14.5), no gene assigned.
- Reduced FMN + Methanesulfonate + O2 -> Formaldehyde + FMN + H+ + H2O + Sulfite in the cytosol. FMNH2-dependent monooxygenase (methanesulfonate) (EC 1.14.14.5), no gene assigned.
- Ethanesulfonate + Reduced FMN + O2 -> Acetaldehyde + FMN + H+ + H2O + Sulfite in the cytosol. FMNH2-dependent monooxygenase (ethanesulfonate), no gene assigned.
- Butanesulfonate + Reduced FMN + O2 -> Butanal + FMN + H+ + H2O + Sulfite in the cytosol. FMNH2-dependent monooxygenase (butanesulfonate) (EC 1.14.14.5), no gene assigned.
- Reduced FMN + O2 + Sulfoacetate -> FMN + Glyoxylate + H+ + H2O + Sulfite in the cytosol. FMNH2-dependent monooxygenase (sulfoacetate), no gene assigned.
- ATP [cytosol] + H2O [cytosol] + Fe-enterobactin [periplasm] -> ADP [cytosol] + Fe-enterobactin [cytosol] + H+ [cytosol] + Phosphate [cytosol]. Fe-enterobactin transport via ABC system (periplasm) (EC 3.6.3.34), no gene assigned.
- Flavin adenine dinucleotide reduced + 2 Fe-enterobactin -> 2 Enterochelin + Flavin adenine dinucleotide oxidized + 2 Fe2+ + 2 H+ in the cytosol. Fe-enterobactin reduction (Fe(III)-unloading), no gene assigned.
- Fe2+ [cytosol] + H+ [periplasm] -> H+ [cytosol] + Fe2+ [periplasm]. Iron (Fe+2) transport out via proton antiport (periplasm), encoded by WP_083453395.1.
- ATP [cytosol] + H2O [cytosol] + Fe2+ [periplasm] -> ADP [cytosol] + Fe2+ [cytosol] + H+ [cytosol] + Phosphate [cytosol]. Iron (II) transport via ABC system (periplasm), encoded by WP_054029210.1 or WP_054033717.1 or WP_076750602.1.
- Enterochelin [periplasm] + H+ [periplasm] -> H+ [cytosol] + Enterochelin [extracellular space]. Enterochelin transport (secretion periplasm), encoded by WP_054029592.1.
- H+ [periplasm] + Potassium [periplasm] -> H+ [cytosol] + Potassium [cytosol]. Potassium transport in via proton symport (periplasm), encoded by WP_054029738.1 or WP_054030887.1.
- ATP [cytosol] + H2O [cytosol] + Magnesium [periplasm] -> ADP [cytosol] + H+ [cytosol] + Magnesium [cytosol] + Phosphate [cytosol]. Magnesium (Mg+2) ABC transporter (ubtake, periplasm) (EC 3.6.3.2), encoded by WP_054032207.1 or WP_054032401.1.
- Mn2+ [cytosol] + H+ [periplasm] -> H+ [cytosol] + Mn2+ [periplasm]. Manganese (Mn+2) transport out via proton antiport (periplasm), encoded by WP_054032308.1 or WP_083453395.1.
- ATP [cytosol] + H2O [cytosol] + Molybdate [periplasm] -> ADP [cytosol] + H+ [cytosol] + Molybdate [cytosol] + Phosphate [cytosol]. Molybdate transport via ABC system (periplasm) (EC 3.6.3.29), no gene assigned.
- Nitrous oxide [periplasm] <-> Nitrous oxide [cytosol]. Nitrious oxide transport (diffusion), spontaneous (no gene).
- Sodium [cytosol] + H+ [periplasm] -> H+ [cytosol] + Sodium [periplasm]. Sodium transport out via proton antiport (cytoplasm to periplasm), encoded by WP_054032645.1.
- Ammonium [periplasm] <-> Ammonium [cytosol]. Ammonia reversible transport (periplasm), encoded by WP_054032896.1 (can also be spontaneous).
- Nitric oxide [periplasm] <-> Nitric oxide [cytosol]. NO transport (diffusion), spontaneous (no gene).
- O2 [periplasm] <-> O2 [cytosol]. O2 transport via diffusion (periplasm), spontaneous (no gene).
- H+ [periplasm] + Sulfate [periplasm] -> H+ [cytosol] + Sulfate [cytosol]. Sulfate transport in via proton symport (periplasm to cytoplasm), no gene assigned.
- Cadmium [cytosol] + H+ [periplasm] -> H+ [cytosol] + Cadmium [periplasm]. Cadmium (Cd+2) transport out via proton antiport (periplasm), encoded by WP_054032308.1 or WP_083453395.1.
- Cadmium [periplasm] -> Cadmium [cytosol]. Cadmium (+2) transport in via permease (no H+), no gene assigned.
- ATP [cytosol] + H2O [cytosol] + Co2+ [periplasm] -> ADP [cytosol] + Co2+ [cytosol] + H+ [cytosol] + Phosphate [cytosol]. Cobalt II transport via ABC system periplasm I, encoded by WP_054031823.1 and WP_054031824.1 and WP_054031825.1.
- Co2+ [cytosol] + H+ [periplasm] -> H+ [cytosol] + Co2+ [periplasm]. Cobalt (Co+2) transport out via proton antiport (periplasm), encoded by WP_054032308.1 or WP_083453395.1.
- Nickel [cytosol] + H+ [periplasm] -> H+ [cytosol] + Nickel [periplasm]. Nickle (Ni+2) transport out via proton antiport (periplasm), encoded by WP_054032308.1 or WP_083453395.1.
- ATP [cytosol] + H2O [cytosol] + Nickel [periplasm] -> ADP [cytosol] + H+ [cytosol] + Nickel [cytosol] + Phosphate [cytosol]. Nickel transport via ABC system (uptake, periplasm) (EC 3.6.3.24), encoded by WP_054031823.1 and WP_054031824.1 and WP_054031825.1.
- ATP [cytosol] + H2O [cytosol] + Zinc [cytosol] -> ADP [cytosol] + H+ [cytosol] + Phosphate [cytosol] + Zinc [periplasm]. Zinc (Zn+2) ABC transporter, efflux (periplasm) (EC 3.6.3.5), encoded by WP_083453572.1.
- ATP [cytosol] + H2O [cytosol] + Zinc [periplasm] -> ADP [cytosol] + H+ [cytosol] + Phosphate [cytosol] + Zinc [cytosol]. Zinc (Zn+2) transport via ABC system (periplasm) (EC 3.6.3.5), encoded by WP_054029502.1 and WP_054029503.1 and WP_083453323.1.
- Zinc [cytosol] + H+ [periplasm] -> H+ [cytosol] + Zinc [periplasm]. Zinc (Zn+2) transport out via proton antiport (periplasm), encoded by WP_054032308.1 or WP_083453395.1.

Genes: WP_054030076.1, WP_054032315.1, WP_054032308.1, WP_083453395.1, WP_083453597.1, WP_054031823.1, WP_054031824.1, WP_054031825.1, WP_054033488.1, WP_054029210.1, WP_054033717.1, WP_076750602.1, WP_054029592.1, WP_054029738.1, WP_054030887.1, WP_054032207.1, WP_054032401.1, WP_054032645.1, WP_054032896.1, WP_083453572.1, WP_054029502.1, WP_054029503.1, WP_083453323.1

Subsystem: Inorganic Ion Transport and Metabolism